Mycetohabitans rhizoxinica B12

Carbohydrate-active enzymes of this genome, by CAZy family (locus or protein name [GenBank protein]).
Taxonomy ID: 412963
Lineage: cellular organisms; Bacteria; Pseudomonadati; Pseudomonadota; Betaproteobacteria; Burkholderiales; Burkholderiaceae; Mycetohabitans
Glycoside Hydrolases (GH) in 25 proteins; GlycosylTransferases (GT) in 41 proteins; Carbohydrate Esterases (CE) in 1 proteins; Auxiliary Activitys (AA) in 1 proteins; Carbohydrate-Binding Modules (CBM) in 5 proteins

GH2 (1): IHE29_02895 [WXK38276.1]
GH3 (1): IHE29_11495 (NagZ) [WXK39850.1]
GH8 (1): IHE29_05400 (fragment) [WXK38746.1]
GH15 (1): IHE29_05250 [WXK38718.1]
GH18+CBM5 (1): IHE29_08595 [WXK39322.1]
GH23 (5): IHE29_05605 [WXK38781.1]; IHE29_15255 [WXK40540.1]; IHE29_06880 [WXK39018.1]; IHE29_15925 [WXK40658.1]; IHE29_10535 [WXK39675.1]
GH23+CBM50+CBM50 (1): IHE29_11355 [WXK39830.1]
GH24 (2): IHE29_10865 [WXK39736.1]; IHE29_10520 [WXK39672.1]
GH102 (1): IHE29_13720 [WXK40263.1]
GH103 (1): IHE29_11880 (MltB) [WXK39923.1]
GH108 (5): IHE29_16300 [WXK40725.1]; IHE29_16480 [WXK40752.1]; IHE29_10155 [WXK39611.1]; IHE29_16370 [WXK40735.1]; IHE29_01775 [WXK38080.1]
GH176 (1): IHE29_02635 [WXK38228.1]
GHnc (3): IHE29_14230 [WXK40356.1]; IHE29_03540 [WXK38400.1]; IHE29_08135 (MltG) [WXK39245.1]
GT2 (6): IHE29_03985 [WXK38484.1]; IHE29_05505 [WXK38763.1]; IHE29_02505 [WXK38202.1]; IHE29_09265 [WXK39449.1]; IHE29_14850 (fragment) [WXK40475.1]; IHE29_05460 [WXK38754.1]
GT2+GT2 (1): IHE29_05440 [WXK38751.1]
GT2+GT4 (1): IHE29_05790 [WXK38817.1]
GT4 (12): IHE29_08090 [WXK39236.1]; IHE29_04000 [WXK38487.1]; IHE29_00560 (fragment) [WXK37882.1]; IHE29_11420 [WXK39838.1]; IHE29_15565 [WXK40601.1]; IHE29_03980 [WXK38483.1]; IHE29_00915 [WXK37943.1]; IHE29_07550 [WXK39142.1]; IHE29_00085 [WXK37802.1]; IHE29_07585 [WXK39149.1]; IHE29_15200 [WXK40529.1]; IHE29_03850 [WXK38457.1]
GT9 (4): IHE29_05095 (WaaF) [WXK38687.1]; IHE29_02085 (WaaC) [WXK38134.1]; IHE29_03960 [WXK38479.1]; IHE29_05520 (WaaC) [WXK38766.1]
GT19 (1): IHE29_08815 (LpxB) [WXK39362.1]
GT20 (3): IHE29_08095 (OtsA) [WXK39237.1]; IHE29_05755 (OtsA) [WXK38810.1]; IHE29_11430 (OtsA) [WXK39840.1]
GT21 (1): IHE29_02020 (HpnI) [WXK38122.1]
GT28 (1): IHE29_13585 (MurG) [WXK40242.1]
GT30 (1): IHE29_05530 (WaaA) [WXK38768.1]
GT51 (3): IHE29_07790 [WXK39187.1]; IHE29_08605 [WXK39324.1]; IHE29_04455 [WXK38568.1]
GT83 (1): IHE29_09250 [WXK39446.1]
GT104 (1): IHE29_11480 (EarP) [WXK39847.1]
GT119 (2): IHE29_13590 (FtsW) [WXK40243.1]; IHE29_15545 (RodA) [WXK40597.1]
GT121 (1): IHE29_05480 (fragment) [WXK38758.1]
GTnc (1): IHE29_03970 [WXK38481.1]
CE11 (1): IHE29_13555 [WXK40236.1]
AA10 (1): IHE29_06820 [WXK39008.1]
CBM5+GH46 (1): IHE29_09875 [WXK39559.1]
CBM50 (2): IHE29_09550 [WXK39505.1]; IHE29_06840 [WXK39011.1]